Organism: Vanilla planifolia
Source: MapMan bin assignment (PLAZA 5.0)

Genes assigned to this bin (2):
- HPP92_010496
- HPP92_017356

MapMan bin: Protein modification > targeting peptide maturation > endomembrane system > SPC endoplasmic signal peptidase complex > component SPCs3
Identifier: 18.11.1.1.4
Parent bin: Protein modification > targeting peptide maturation > endomembrane system > SPC endoplasmic signal peptidase complex
